Degradation of flavonoids - Thalassospira xiamenensis
KEGG pathway txi00946
Organism: Thalassospira xiamenensis (Prokaryotes > Bacteria > Alphaproteobacteria > Thalassospira)
Projected from a reference pathway through KEGG orthologs, so not all of it need apply to this organism.
Class: Metabolism > Biosynthesis of other secondary metabolites

Flavonoids are polyphenolic compounds with the C6-C3-C6 skeleton structure. Natural flavonoids, including their O-glycoside and C-glycoside forms, are synthesized as plant secondary metabolites and thus ubiquitously found in foods of plant origin. Because of the potential health benefits of dietary flavonoids, there has been much interest in characterizing the involvement of gut microbiome and identifying key metabolites and their interactions. For example, equol metabolized from soy products is known to have estrogenic activity.

Reactions
  Daidzin => Daidzein. Daidzin + H2O <=> Daidzein + beta-D-Glucose (R13051, EC 3.2.1.21). Catalysed by beta-glucosidase: TH3_20330.
  Genistin => Genistein. Genistin + H2O <=> Genistein + beta-D-Glucose (R13052, EC 3.2.1.21). Catalysed by beta-glucosidase: TH3_20330.
  Isoquercitrin => Quercetin. Isoquercitrin + H2O <=> Quercetin + beta-D-Glucose (R13065, EC 3.2.1.21). Catalysed by beta-glucosidase: TH3_20330.
  Naringenin 7-O-beta-D-glucoside => Naringenin. Naringenin 7-O-beta-D-glucoside + H2O <=> Naringenin + beta-D-Glucose (R13081, EC 3.2.1.21). Catalysed by beta-glucosidase: TH3_20330.
